Starch and sucrose metabolism - Meiothermus taiwanensis
KEGG pathway mtai00500
Organism: Meiothermus taiwanensis (Prokaryotes > Bacteria > Deinococcota > Meiothermus)
The steps and any description are KEGG's general ones. This genome's genes are matched to them by orthology.
Class: Metabolism > Carbohydrate metabolism

Glycogen degradation, glycogen => glucose-6P (module M00855, partly present):
1) Starch => D-Glucose 1-phosphate. Starch + Orthophosphate <=> Amylose + D-Glucose 1-phosphate (R02111, EC 2.4.1.1). Catalysed by glycogen phosphorylase: Mtai_v1c19410, Mtai_v1c29370; 4-alpha-glucanotransferase: Mtai_v1c18010.
2) D-Glucose 1-phosphate <=> D-Glucose 6-phosphate (R08639, EC 5.4.2.2). Catalysed by phosphoglucomutase: Mtai_v1c09340.

Further reactions:
- D-Glucose 1-phosphate => ADP-glucose. ATP + D-Glucose 1-phosphate <=> Diphosphate + ADP-glucose (R00948, EC 2.7.7.27). Catalysed by glucose-1-phosphate adenylyltransferase: Mtai_v1c25110.
- ADP-glucose => Amylose. ADP-glucose + Amylose <=> ADP + Amylose (R02421, EC 2.4.1.21). Catalysed by starch synthase: Mtai_v1c25160.
- D-Glucose => D-Glucose 6-phosphate. ATP + D-Glucose <=> ADP + D-Glucose 6-phosphate (R00299, EC 2.7.1.2). Catalysed by glucokinase: Mtai_v1c04290.
- D-Glucose 6-phosphate <=> D-Fructose 6-phosphate (R00771, EC 5.3.1.9). Catalysed by glucose-6-phosphate isomerase: Mtai_v1c02970.
- Cellobiose => D-Glucose. Cellobiose + H2O <=> 2 D-Glucose (R00306, EC 3.2.1.21). Catalysed by beta-glucosidase: Mtai_v1c25580, Mtai_v1c18610.
- Cellulose => Cellodextrin. Cellulose + H2O <=> Cellulose + Cellodextrin (R11307, EC 3.2.1.4). Catalysed by endoglucanase: Mtai_v1c27890.
- Cellodextrin => Cellobiose + D-Glucose. Cellodextrin + (n-2) H2O <=> (n-2) D-Glucose + Cellobiose (R02887, EC 3.2.1.21). Catalysed by beta-glucosidase: Mtai_v1c25580, Mtai_v1c18610.
- Cellodextrin <=> Cellobiose (R11308, EC 3.2.1.4). Catalysed by endoglucanase: Mtai_v1c27890.
- Starch <=> Dextrin + Maltose (R02112, EC 3.2.1.133). Catalysed by cyclomaltodextrinase / maltogenic alpha-amylase / neopullulanase: Mtai_v1c01940, Mtai_v1c08920.
- Maltose => D-Glucose. Maltose + H2O <=> 2 D-Glucose (R00028, EC 3.2.1.20). Catalysed by alpha-glucosidase: Mtai_v1c25470, Mtai_v1c08990, Mtai_v1c18080.
- Maltose => D-Glucose + Amylose. Amylose + n D-Glucose <=> n Maltose (R05196, EC 2.4.1.25). Catalysed by 4-alpha-glucanotransferase: Mtai_v1c18010.
- Cyclomaltodextrin => Maltodextrin. Cyclomaltodextrin + H2O <=> Maltodextrin (R03122, EC 3.2.1.54). Catalysed by cyclomaltodextrinase / maltogenic alpha-amylase / neopullulanase: Mtai_v1c01940, Mtai_v1c08920.
- Maltodextrin => Maltose. Maltodextrin + H2O <=> Maltose (R11262, EC 3.2.1.133). Catalysed by cyclomaltodextrinase / maltogenic alpha-amylase / neopullulanase: Mtai_v1c01940, Mtai_v1c08920.
- Sucrose => D-Glucose + D-Fructose. Sucrose + H2O <=> D-Fructose + D-Glucose (R00801, EC 3.2.1.20). Catalysed by alpha-glucosidase: Mtai_v1c25470, Mtai_v1c08990, Mtai_v1c18080.
- D-Fructose => D-Fructose 6-phosphate. ATP + D-Fructose <=> ADP + D-Fructose 6-phosphate (R00760, EC 2.7.1.4). Catalysed by fructokinase: scrK (Mtai_v1c04880), Mtai_v1c19860.
- Sucrose => D-Fructose + Amylose. Sucrose + Amylose <=> D-Fructose + Amylose (R01823, EC 2.4.1.4). Catalysed by amylosucrase: Mtai_v1c25460.
- beta-D-Glucoside => D-Glucose. beta-D-Glucoside + H2O <=> D-Glucose + ROH (R03527, EC 3.2.1.21). Catalysed by beta-glucosidase: Mtai_v1c25580, Mtai_v1c18610.
